Organism: Streptomyces murinus. Proteins placed by automatic annotation (unreviewed entries).

Sub-pathway: (S)-malate from isocitrate
Step 2 of 2: malate synthase (EC 2.3.3.9). Genes: HDA42_006137 (A0A7W3NUG5)
  glyoxylate + acetyl-CoA + H2O = (S)-malate + CoA + H(+) [RHEA:18181]

Pathway: glyoxylate cycle (carbohydrate metabolism) in Streptomyces murinus.
